A KEGG organism pathway
Organism: Corynebacterium suedekumii (Prokaryotes > Bacteria > Actinomycetota > Corynebacterium)
The steps and any description are KEGG's general ones. This genome's genes are matched to them by orthology.
Only part of this genome's gene assignments is listed here.

## Reactions
  2-Bromomaleylacetate => 2-Maleylacetate. 2-Bromomaleylacetate + NADH + H+ <=> 2-Maleylacetate + NAD+ + Bromide (R07781, EC 1.3.1.32). Catalysed by maleylacetate reductase: QP029_06230, QP029_06375.
  2-Fluorobenzoate => 2-Fluorocyclohexadiene-cis,cis-1,2-diol-1-carboxylate. 2-Fluorobenzoate + NADH + H+ + Oxygen <=> 2-Fluorocyclohexadiene-cis,cis-1,2-diol-1-carboxylate + NAD+ (R08100, EC 1.14.12.10). Catalysed by benzoate/toluate 1,2-dioxygenase subunit alpha: benA (QP029_00460); benzoate/toluate 1,2-dioxygenase subunit beta: benB (QP029_00465); benzoate/toluate 1,2-dioxygenase reductase component: benC (QP029_00470).
  2-Fluorobenzoate => 6-Fluorocyclohexadiene-cis,cis-1,2-diol-1-carboxylate. 2-Fluorobenzoate + NADH + H+ + Oxygen <=> 6-Fluorocyclohexadiene-cis,cis-1,2-diol-1-carboxylate + NAD+ (R08101, EC 1.14.12.10). Catalysed by benzoate/toluate 1,2-dioxygenase subunit alpha: benA; benzoate/toluate 1,2-dioxygenase subunit beta: benB; benzoate/toluate 1,2-dioxygenase reductase component: benC.
  3-Fluorocatechol => 2-Fluoro-cis,cis-muconate. 3-Fluorocatechol + Oxygen <=> 2-Fluoro-cis,cis-muconate (R08114, EC 1.13.11.1). Catalysed by catechol 1,2-dioxygenase: catA (QP029_00455).
  4-Fluorocatechol => 3-Fluoro-cis,cis-muconate. 4-Fluorocatechol + Oxygen <=> 3-Fluoro-cis,cis-muconate (R08115, EC 1.13.11.1). Catalysed by catechol 1,2-dioxygenase: catA.
  3-Fluorobenzoate => 3-Fluorocyclohexadiene-cis,cis-1,2-diol-1-carboxylate. 3-Fluorobenzoate + NADH + Oxygen + H+ <=> 3-Fluorocyclohexadiene-cis,cis-1,2-diol-1-carboxylate + NAD+ (R08108, EC 1.14.12.10). Catalysed by benzoate/toluate 1,2-dioxygenase subunit alpha: benA; benzoate/toluate 1,2-dioxygenase subunit beta: benB; benzoate/toluate 1,2-dioxygenase reductase component: benC.
  3-Fluorobenzoate => 5-Fluorocyclohexadiene-cis,cis-1,2-diol-1-carboxylate. 3-Fluorobenzoate + NADH + H+ + Oxygen <=> 5-Fluorocyclohexadiene-cis,cis-1,2-diol-1-carboxylate + NAD+ (R08109, EC 1.14.12.10). Catalysed by benzoate/toluate 1,2-dioxygenase subunit alpha: benA; benzoate/toluate 1,2-dioxygenase subunit beta: benB; benzoate/toluate 1,2-dioxygenase reductase component: benC.
  4-Fluorobenzoate => 4-Fluorocyclohexadiene-cis,cis-1,2-diol-1-carboxylate. 4-Fluorobenzoate + NADH + H+ + Oxygen <=> 4-Fluorocyclohexadiene-cis,cis-1,2-diol-1-carboxylate + NAD+ (R08110, EC 1.14.12.10). Catalysed by benzoate/toluate 1,2-dioxygenase subunit alpha: benA; benzoate/toluate 1,2-dioxygenase subunit beta: benB; benzoate/toluate 1,2-dioxygenase reductase component: benC.

The pathway described above: Fluorobenzoate degradation - Corynebacterium suedekumii
KEGG pathway csue00364
Class: Metabolism > Xenobiotics biodegradation and metabolism
